(R,R)-butane-2,3-diol biosynthesis in Corynebacterium vitaeruminis DSM 20294

Class: Polyol metabolism. Proteins placed by automatic annotation (unreviewed entries).

Sub-pathway: (R,R)-butane-2,3-diol from pyruvate
Step 2 of 3: acetolactate decarboxylase (EC 4.1.1.5). Genes: B843_05360 (W5XZV9)
  (2S)-2-acetolactate + H(+) = (R)-acetoin + CO2 [RHEA:21580]
